Tetrahydrofolate biosynthesis in Companilactobacillus nodensis DSM 19682 = JCM 14932 = NBRC 107160

Class: Cofactor biosynthesis. Proteins placed by automatic annotation (unreviewed entries).

Sub-pathway: 5,6,7,8-tetrahydrofolate from 7,8-dihydrofolate
Step 1 of 1: dihydrofolate reductase (EC 1.5.1.3). Genes: FD03_GL001991 (A0A0R1KMS1)
  (6S)-5,6,7,8-tetrahydrofolate + NADP(+) = 7,8-dihydrofolate + NADPH + H(+) [RHEA:15009]
